Organism: Anoxybacillus flavithermus WK1, genome GCF_000019045.1 (Bacilli); 2 of 3 orthologous groups of one pathway present.

- ThrB, Homoserine kinase (COG0083; EC 2.7.1.39): AFLV_RS12560 (WP_012575931.1, 304 aa)
  L-homoserine + ATP = O-phospho-L-homoserine + ADP + H(+)
- ThrC, Threonine synthase (COG0498; EC 4.2.3.1): AFLV_RS12565 (WP_012575932.1, 352 aa)
  O-phospho-L-homoserine + H2O = L-threonine + phosphate
Not found in this genome: SrkA (COG2334)

Pathway or system: Threonine biosynthesis.
